Thymidylate biosynthesis in Chryseolinea soli KIS68-18

Genome GCF_003589925.1 (Bacteroidota); 1 of 7 orthologous groups present.

- ThyA, Thymidylate synthase (COG0207; EC 2.1.1.45): D4L85_RS28150 (WP_119757436.1, 264 aa)
  dUMP + (6R)-5,10-methylene-5,6,7,8-tetrahydrofolate = 7,8-dihydrofolate + dTMP
Not found in this genome: NrdD (COG1328), Dcd (COG0717), Dut (COG0756), Dut2 (COG4508), ThyX (COG1351), Tmk (COG0125)
